Pathway: Various types of N-glycan biosynthesis - Alternaria alternata
KEGG pathway aalt00513
Organism: Alternaria alternata (Eukaryotes > Fungi > Ascomycetes > Dothideomycetes)
Derived from the reference map by orthology, which does not show that the pathway is active here.
Class: Metabolism > Glycan biosynthesis and metabolism

[N-glycan biosynthesis, high-mannose type (module M00074, partly present)]
Step 1: (Glc)2 (GlcNAc)2 (Man)9 (Asn)1 => (Glc)1 (GlcNAc)2 (Man)9 (Asn)1. H2O + G00171 <=> D-Glucose + G00010 (R05980, EC 3.2.1.207). Catalysed by mannosyl-oligosaccharide alpha-1,3-glucosidase: CC77DRAFT_958571.
Step 2: (Glc)1 (GlcNAc)2 (Man)9 (Asn)1 => (GlcNAc)2 (Man)9 (Asn)1. H2O + G00010 <=> D-Glucose + G00011 (R05981, EC 3.2.1.207). Catalysed by mannosyl-oligosaccharide alpha-1,3-glucosidase: CC77DRAFT_958571.
Step 3: (GlcNAc)2 (Man)9 (Asn)1 => (GlcNAc)2 (Man)8 (Asn)1. H2O + G00011 <=> D-Mannose + G10694 (R06722, EC 3.2.1.209). Catalysed by endoplasmic reticulum Man9GlcNAc2 1,2-alpha-mannosidase: CC77DRAFT_988245.
Step 4: (GlcNAc)2 (Man)8 (Asn)1 => (GlcNAc)2 (Man)5 (Asn)1. G10694 + 3 H2O <=> G00012 + 3 D-Mannose (R12479, EC 3.2.1.113). Catalysed by mannosyl-oligosaccharide alpha-1,2-mannosidase: CC77DRAFT_1004483, CC77DRAFT_1006269, CC77DRAFT_1017702, CC77DRAFT_1019073, CC77DRAFT_1037147, CC77DRAFT_1091653, CC77DRAFT_684778, CC77DRAFT_928498.
Step 5: (GlcNAc)2 (Man)5 (Asn)1 => (GlcNAc)2 (Man)9 (Asn)1. GDP-D-mannose + G10694 <=> GDP + G01813 (R08599, EC 2.4.1.232). Catalysed by alpha 1,6-mannosyltransferase: CC77DRAFT_1030960, CC77DRAFT_361229.

[Further reactions]
- (Glc)3 (GlcNAc)2 (Man)9 (PP-Dol)1 + Protein asparagine => Dolichyl diphosphate + (Glc)3 (GlcNAc)2 (Man)9 (Asn)1. Protein asparagine + G00008 <=> Dolichyl diphosphate + G00009 (R05976, EC 2.4.99.18). Catalysed by dolichyl-diphosphooligosaccharide---protein glycosyltransferase: CC77DRAFT_933425; dolichyl-diphosphooligosaccharide---protein glycosyltransferase subunit 1 (ribophorin I): CC77DRAFT_1025493; dolichyl-diphosphooligosaccharide---protein glycosyltransferase subunit 2 (ribophorin II): CC77DRAFT_953011; dolichyl-diphosphooligosaccharide---protein glycosyltransferase subunit DAD1/OST2: CC77DRAFT_933574; dolichyl-diphosphooligosaccharide---protein glycosyltransferase subunit 3/6: CC77DRAFT_971091; dolichyl-diphosphooligosaccharide---protein glycosyltransferase subunit DDOST/WBP1: CC77DRAFT_996320.
- UDP-N-acetyl-D-glucosamine + N-Acetyl-D-glucosaminyldiphosphodolichol <=> UDP + N,N'-Chitobiosyldiphosphodolichol (R05970, EC 2.4.1.141). Catalysed by beta-1,4-N-acetylglucosaminyltransferase: CC77DRAFT_180771; beta-1,4-N-acetylglucosaminyltransferase: CC77DRAFT_228406.
- GDP-D-mannose + N,N'-Chitobiosyldiphosphodolichol <=> GDP + G00003 (R05972, EC 2.4.1.142). Catalysed by beta-1,4-mannosyltransferase: CC77DRAFT_1021974.
- GDP-D-mannose + G00003 <=> GDP + G00004 (R05973, EC 2.4.1.132). Catalysed by alpha-1,3/alpha-1,6-mannosyltransferase: CC77DRAFT_941333.
- G00005 + GDP-D-mannose <=> G10526 + GDP (R06127, EC 2.4.1.131). Catalysed by alpha-1,2-mannosyltransferase: CC77DRAFT_993790.
- G10526 + GDP-D-mannose <=> G00006 + GDP (R06128, EC 2.4.1.131). Catalysed by alpha-1,2-mannosyltransferase: CC77DRAFT_993790.
- GDP-D-mannose + G00004 <=> GDP + G00005 (R06238, EC 2.4.1.257). Catalysed by alpha-1,3/alpha-1,6-mannosyltransferase: CC77DRAFT_941333.
- Dolichyl phosphate D-mannose + G00006 <=> Dolichyl phosphate + G10595 (R06258, EC 2.4.1.258). Catalysed by alpha-1,3-mannosyltransferase: CC77DRAFT_941634.
- Dolichyl phosphate D-mannose + G10596 <=> Dolichyl phosphate + G10597 (R06260, EC 2.4.1.260). Catalysed by alpha-1,6-mannosyltransferase: CC77DRAFT_933602.
- Dolichyl phosphate D-mannose + G10597 <=> Dolichyl phosphate + G00007 (R06261, EC 2.4.1.261). Catalysed by alpha-1,2-mannosyltransferase: CC77DRAFT_1025479.

[Interactions and regulation (reference wiring, genes placed by orthology)]
- Key: -> activation, -| inhibition, => induced expression, =| repressed expression, --- binding, -+- dissociation, ..> indirect effect, -/- lost interaction, ... state change.
- CC77DRAFT_988245 [MAN1B] is linked to CC77DRAFT_1004483 [MAN1A_C] group (CC77DRAFT_1004483 [MAN1A_C], CC77DRAFT_1006269 [MAN1A_C], CC77DRAFT_1017702 [MAN1A_C], CC77DRAFT_1019073 [MAN1A_C], CC77DRAFT_1037147 [MAN1A_C], CC77DRAFT_1091653 [MAN1A_C], CC77DRAFT_684778 [MAN1A_C], CC77DRAFT_928498 [MAN1A_C]) (relation type not given)

[Other genes on the map]
- CC77DRAFT_1052656: hypothetical protein [K05529; EC 2.4.1.232]
- CC77DRAFT_945019: hypothetical protein [K05531; EC 2.4.1.-]
- CC77DRAFT_452868: alpha-1,6-mannosyltransferas-like protein subunit [K05532; EC 2.4.1.-]
- CC77DRAFT_1020562: Anp1-domain-containing protein [K05533; EC 2.4.1.-]
- CC77DRAFT_1029493: alpha-1,2-mannosyltransferase [K05535; EC 2.4.1.-]
- CC77DRAFT_668356: nucleotide-diphospho-sugar transferase [K05535; EC 2.4.1.-]
- CC77DRAFT_1016903: hypothetical protein [K12373; EC 3.2.1.52]
- CC77DRAFT_1032488: hypothetical protein [K12373; EC 3.2.1.52]
- CC77DRAFT_1061819: glycoside hydrolase [K12373; EC 3.2.1.52]

[Modules complete in this genome]
- N-glycosylation by oligosaccharyltransferase (M00072)
